Phototransduction - fly - Saimiri boliviensis boliviensis (Bolivian squirrel monkey)
KEGG pathway sbq04745
Organism: Saimiri boliviensis boliviensis (Bolivian squirrel monkey) (Eukaryotes > Animals > Mammals > Primates)
Projected from a reference pathway through KEGG orthologs, so not all of it need apply to this organism.
Class: Organismal Systems > Sensory system

Phototransduction is the process that converts the signal of light (photons) into a change of membrane potential in photoreceptor cells. Drosophila visual signaling is initiated with the activation of rhodopsin by light. Rhodopsin is composed of a protein, opsin, covalently linked to a chromophore, 3-hydroxy-11-cis-retinal. Upon absorption of a light photon the chromophore is isomerized from the 11-cis to the all-trans configuration which induces a structural change that activates the opsin. This photoconversion activates heterotrimeric Gq protein via GTP-GDP exchange, releasing the G(alpha)q subunit. G(alpha)q activates PLC, generating InsP3 and DAG from PIP2. DAG may further release polyunsaturated fatty acids (PUFAs) via action of DAG lipase. This reaction leads to the opening of cation-selective channels (trp and trpl genes) and causes the depolarization of the photoreceptor cells. The transduction proteins rhodopsin, G(alpha)q, PLC, PKC, TRP, and TRPL are coordinated by a polymer of INAD scaffold proteins.

## Interactions and regulation (reference wiring, genes placed by orthology)
Key: -> activation, -| inhibition, => induced expression, =| repressed expression, --- binding, -+- dissociation, ..> indirect effect, -/- lost interaction, ... state change.
CALM3 group (CALM3, CALML4, CALML3, CALML5, CALML6, CALM2, CALM1, 101031785 [CALM]) --- MYO3A/MYO3B
MYO3A/MYO3B --- ACTB group (ACTB, ACTG1, 101050060 [ACTB_G1], 104651678 [ACTB_G1])
GNAQ -> PLCB3 group (PLCB3, PLCB4, PLCB1, PLCB2)
PLCB3 group -> Diacylglycerol; D-myo-Inositol 1,4,5-trisphosphate
Diacylglycerol -> PRKCA
PRKCA -> TRPC4 (phosphorylation)
D-myo-Inositol 1,4,5-trisphosphate -> ITPR1
Arachidonate -> TRPC4
Calcium cation -> PRKCA
Calcium cation --- CALM3 group
Calcium cation ..> TRPC4

## Genes
ADRBK2 (101027803): beta-adrenergic receptor kinase 2 [K00910; EC 2.7.11.15]
ADRBK1 (101049133): beta-adrenergic receptor kinase 1 [K00910; EC 2.7.11.15]
CALM3 (101029957): calmodulin [K02183]
101031785: calmodulin-alpha-like [K02183]
CALML4 (101036413): LOW QUALITY PROTEIN: calmodulin-like protein 4 [K02183]
CALML3 (101039332): calmodulin-like protein 3 [K02183]
CALML5 (101039863): calmodulin-like protein 5 [K02183]
CALML6 (101041174): calmodulin-like protein 6 isoform X2 [K02183]
CALM2 (101047982): calmodulin [K02183]
CALM1 (101049022): LOW QUALITY PROTEIN: calmodulin [K02183]
PRKCA (101046010): protein kinase C alpha type isoform X1 [K02677; EC 2.7.11.13]
CAMK2G (101031635): calcium/calmodulin-dependent protein kinase type II subunit gamma [K04515; EC 2.7.11.17]
CAMK2D (101038342): calcium/calmodulin-dependent protein kinase type II subunit delta isoform X10 [K04515; EC 2.7.11.17]
CAMK2A (101041452): calcium/calmodulin-dependent protein kinase type II subunit alpha isoform X1 [K04515; EC 2.7.11.17]
101041781: LOW QUALITY PROTEIN: calcium/calmodulin-dependent protein kinase type II delta chain-like [K04515; EC 2.7.11.17]
CAMK2B (101052251): calcium/calmodulin-dependent protein kinase type II subunit beta [K04515; EC 2.7.11.17]
GNAQ (101051855): guanine nucleotide-binding protein G(q) subunit alpha [K04634]
ITPR1 (101029556): inositol 1,4,5-trisphosphate receptor type 1 isoform X1 [K04958]
TRPC4 (101033814): short transient receptor potential channel 4 isoform X2 [K04967]
ACTB (101037287): actin, cytoplasmic 1 [K05692]
ACTG1 (101049910): actin, cytoplasmic 2 [K05692]
101050060: actin, cytoplasmic 2-like isoform X1 [K05692]
104651678: actin, cytoplasmic 1-like [K05692]
PLCB3 (101029401): 1-phosphatidylinositol 4,5-bisphosphate phosphodiesterase beta-3 [K05858; EC 3.1.4.11]
PLCB4 (101046851): 1-phosphatidylinositol 4,5-bisphosphate phosphodiesterase beta-4 isoform X3 [K05858; EC 3.1.4.11]
PLCB1 (101047168): 1-phosphatidylinositol 4,5-bisphosphate phosphodiesterase beta-1 isoform X2 [K05858; EC 3.1.4.11]
PLCB2 (101052271): 1-phosphatidylinositol 4,5-bisphosphate phosphodiesterase beta-2 isoform X1 [K05858; EC 3.1.4.11]
MYO3A (101034013): myosin-IIIa isoform X1 [K08834; EC 2.7.11.1]
MYO3B (101053679): myosin-IIIb [K08834; EC 2.7.11.1]
DAGLB (101047279): sn1-specific diacylglycerol lipase [K13806; EC 3.1.1.116]
DAGLA (101050587): sn1-specific diacylglycerol lipase [K13806; EC 3.1.1.116]
PPEF1 (101027627): serine/threonine-protein phosphatase with EF-hands 1 [K13807; EC 3.1.3.16]
PPEF2 (101049794): serine/threonine-protein phosphatase with EF-hands 2 [K13807; EC 3.1.3.16]
